O-Antigen Building Blocks Biosynthesis (SMP0487161)

Organism: Barnesiella intestinihominis YIT 11860
Category: Metabolite Pathway / Metabolic
Propagated by homology from SMP0002101

Summary
Lipopolysaccharide (LPS) is a major component of outer membrane which is consisted of lipid A-core (oligosaccharide) on both inner and outer region and O-antigen (known as distal repeating unit with four sugars: N-acetylglucosamine, glucose, rhamnose and galactose). O-antigen is part of three domains of LPS, which is attached to lipid A-core; however, O-antigen and lipid A-core are synthesized separately. In this pathway, synthesis of three of O-antigen sugars is demonstrated. UDP-α-D-galactose is converted to UDP-D-Galacto-1,4-furanose by facilitation of UDP-galactopyranose mutase. dTTP glucose-1-phosphate is derivatized to dTDP-rhamnose. Fructose-6-phosphate gains an amino group, incorporates an acetate moiety and then acquires a nucleoside diphosphate resulting in UDP-N-acetyl-D-glucosamine.

Proteins
Pgi

Genes in the diagram
HMPREF9448_01738, HMPREF9448_01015, HMPREF9448_01014, HMPREF9448_02483, HMPREF9448_00389, HMPREF9448_00878, HMPREF9448_01523, HMPREF9448_01544, pgi

Compounds and other labels in the diagram
Acetyl-CoA; Coenzyme A; D-glucosamine 6-phosphate; diphosphate; dTDP-4-dehydro-6-deoxy-D-glucose; dTDP-4-dehydro-β-L-rhamnose; dTDP-6-deoxy-L-mannose; dTDP-D-glucose; Glucosamine-1P; Hydrogen Ion; L-Glutamic acid; L-Glutamine; Lipopolysaccharide; N-Acetyl-glucosamine 1-phosphate; NAD; NADH; NADP; NADPH; TDP-Rhamnose; Thymidine 5'-triphosphate; UDP-D-Galacto-1,4-furanose; UDP-α-D-galactose; Uridine diphosphate-N-acetylglucosamine; Uridine triphosphate; Water; α-D-Glucose 1-phosphate; β-D-fructofuranose 6-phosphate; β-D-Glucose 6-phosphate